Purine biosynthesis in Staphylothermus hellenicus DSM 12710

Genome GCF_000092465.1 (Crenarchaeota); 4 of 20 orthologous groups present.

- PurB, Adenylosuccinate lyase (COG0015; EC 4.3.2.2): SHELL_RS00160 (WP_013142379.1, 460 aa)
- PurA, Adenylosuccinate synthase (COG0104; EC 6.3.4.4): SHELL_RS00170 (WP_013142381.1, 339 aa)
- GuaA1, GMP synthase, glutamine amidotransferase domain (COG0518; EC 6.3.5.2): SHELL_RS00180 (WP_052833563.1, 517 aa)
- GuaA2, GMP synthase, PP-ATPase domain/subunit (COG0519; EC 6.3.5.2): SHELL_RS00180 (WP_052833563.1, 517 aa)
Not found in this genome: PurF (COG0034), PurD (COG0151), PurN (COG0299), PurT (COG0027), PurU (COG0788), PurL1 (COG0046), PurL2 (COG0047), PurS (COG1828), PurM (COG0150), PurK (COG0026), PurE (COG0041), PurC (COG0152), PurH (COG0138), PurP (COG1759), PurO (COG3363), GuaB (COG0516)
